Polyketide sugar unit biosynthesis in Trichomonas vaginalis G3
Subsystem of Path2Models BMID000000141315, a genome-scale metabolic model of Trichomonas vaginalis G3. It holds 1 reaction and 1 gene.
The model assigns no subsystems; reactions are grouped by the KEGG pathway of their KEGG reaction, so a group may be only a fragment of its pathway. Arrows are two-way because the pipeline did not curate directions.

1. dTDPglucose 4,6-hydro-lyase, EC 4.2.1.46
   H2O + dTDP-4-dehydro-6-deoxy-alpha-D-glucose <-> dTDP-alpha-D-glucose  (intracellular)
   Genes: TVAG_414560